MapMan bin: Lipid metabolism > glycerolipid metabolism > glycerolipid degradation > phospholipase activities > phospholipase A1 activities > phosphatidylglycerol lipase (PLIP1)
Species: Cucumis sativus
Database: MapMan bin assignment (MapMan store resource 536)
Identifier: 5.2.10.2.1.3
Parent bin: Lipid metabolism > glycerolipid metabolism > glycerolipid degradation > phospholipase activities > phospholipase A1 activities

Genes assigned to this bin (2):
- csav3_7g029850
- csav3_7g025220
